Organism: Beta vulgaris subsp. vulgaris
Source: MapMan bin assignment (MapMan store resource 534)

Phosphorylation (4):
bv6_155850_rdsf, bv3_064960_inps, bv1_022780_kfqc, bv2_046980_rfxn

Dephosphorylation (3):
bv8_200740_hneu, bv_010910_scan, bv2_030020_zwop

Hydrolysis and phosphorolysis (19):
bv9_213370_tufc, bv_005770_atmm, bv6_136860_nzis, bv6_139310_njqn, bv9_213270_eewa, bv9_206490_xymj, bv_003830_qnmf, bv9_213280_ryxz, bv5_124880_dagi, bv7_157460_yfqi, bv6_154560_czku, bv9_203760_kqcr, bv4_090400_idsy, bv9_213260_ajic, bv1_004720_hxrm, bv1_021820_ccxs, bv2_046340_qkot, bv1_008450_wfuk, bv5_126940_dnrk

Sugar translocation (2):
bv2_027020_qtpw, bv3_056650_pnaf

Maltose (4):
bv7_156520_dpin, bv7_172800_uqiw, bv5_112380_aiap, bv3_063750_qqqz

MapMan bin: Carbohydrate metabolism > starch metabolism > degradation
Identifier: 3.2.3
Parent bin: Carbohydrate metabolism > starch metabolism
Child terms with annotated genes: Carbohydrate metabolism > starch metabolism > degradation > phosphorylation (4); Carbohydrate metabolism > starch metabolism > degradation > dephosphorylation (3); Carbohydrate metabolism > starch metabolism > degradation > hydrolysis and phosphorolysis (19); Carbohydrate metabolism > starch metabolism > degradation > sugar translocation (2); Carbohydrate metabolism > starch metabolism > degradation > maltose metabolism (4)
